A KEGG organism pathway
Organism: Halomonas elongata (Prokaryotes > Bacteria > other Gammaproteobacteria > Halomonas)
The steps and any description are KEGG's general ones. This genome's genes are matched to them by orthology.

Genes
* mfd (HELO_2213): transcription-repair-coupling factor [K03723; EC 5.6.2.4]
* uvrA (HELO_1263): UvrABC system protein UvrA [K03701]
* uvrB (HELO_2546): UvrABC system protein UvrB [K03702]
* uvrC (HELO_2811): UvrABC system protein UvrC [K03703]
* uvrD (HELO_4426): DNA-dependent helicase II [K03657; EC 5.6.2.4]
* HELO_2006: UvrD/REP-type helicase [K03657; EC 5.6.2.4]
* polA (HELO_4002): DNA polymerase 1 [K02335; EC 2.7.7.7]
* ligB (HELO_1198): DNA ligase (NAD) LigB [K01972; EC 6.5.1.2]
* ligA (HELO_3719): DNA ligase (NAD) LigA [K01972; EC 6.5.1.2]
* HELO_3904: helicase domain protein [K10844; EC 5.6.2.3]

Name of this pathway: Nucleotide excision repair - Halomonas elongata
KEGG pathway hel03420
Class: Genetic Information Processing > Replication and repair

Nucleotide excision repair (NER) is a mechanism to recognize and repair bulky DNA damage caused by compounds, environmental carcinogens, and exposure to UV-light. In humans hereditary defects in the NER pathway are linked to at least three diseases: xeroderma pigmentosum (XP), Cockayne syndrome (CS), and trichothiodystrophy (TTD). The repair of damaged DNA involves at least 30 polypeptides within two different sub-pathways of NER known as transcription-coupled repair (TCR-NER) and global genome repair (GGR-NER). TCR refers to the expedited repair of lesions located in the actively transcribed strand of genes by RNA polymerase II (RNAP II). In GGR-NER the first step of damage recognition involves XPC-hHR23B complex together with XPE complex (in prokaryotes, uvrAB complex). The following steps of GGR-NER and TCR-NER are similar.
